Lipoprotein biosynthesis (signal peptide cleavage) in Ligilactobacillus araffinosus DSM 20653

Class: Protein modification. Proteins placed by automatic annotation (unreviewed entries).

Other members. Genes: lspA (FC64_GL001113, A0A0R1ZC17)
